Chromatin organisation > nucleosome remodeling > SWR1 chromatin remodeling complex > SWR1/NuA4-complexes shared module
Chenopodium quinoa, MapMan bin assignment (MapMan store resource 546)

Identifier: 12.4.4.7
Parent bin: Chromatin organisation > nucleosome remodeling > SWR1 chromatin remodeling complex
Child terms with annotated genes: Chromatin organisation > nucleosome remodeling > SWR1 chromatin remodeling complex > SWR1/NuA4-complexes shared module > component ARP4 (2); Chromatin organisation > nucleosome remodeling > SWR1 chromatin remodeling complex > SWR1/NuA4-complexes shared module > component YAF9 (5); Chromatin organisation > nucleosome remodeling > SWR1 chromatin remodeling complex > SWR1/NuA4-complexes shared module > recruitment factor component SWC4 (2)

Chromatin organisation > nucleosome remodeling > SWR1 chromatin remodeling complex > SWR1/NuA4-complexes shared module > component ARP4 (2):
aur62029850-ra aur62025878-ra

Chromatin organisation > nucleosome remodeling > SWR1 chromatin remodeling complex > SWR1/NuA4-complexes shared module > component YAF9 (5):
aur62007520-ra aur62042798-ra aur62043757-ra aur62043806-ra aur62044202-ra

Chromatin organisation > nucleosome remodeling > SWR1 chromatin remodeling complex > SWR1/NuA4-complexes shared module > recruitment factor component SWC4 (2):
- aur62011755-ra
- aur62024599-ra
